Organism: Venustampulla echinocandica. Proteins placed by automatic annotation (unreviewed entries).

Sub-pathway: L-serine from 3-phospho-D-glycerate
Step 1 of 3: phosphoglycerate dehydrogenase (EC 1.1.1.95). Genes: BP5553_04547 (A0A370TNM2)
  (2R)-3-phosphoglycerate + NAD(+) = 3-phosphooxypyruvate + NADH + H(+) [RHEA:12641]
Step 2 of 3: phosphoserine transaminase (EC 2.6.1.52). Genes: BP5553_07219 (A0A370TIW4), BP5553_05553 (A0A370TRH1)
  O-phospho-L-serine + 2-oxoglutarate = 3-phosphooxypyruvate + L-glutamate [RHEA:14329]
  4-(phosphooxy)-L-threonine + 2-oxoglutarate = (R)-3-hydroxy-2-oxo-4-phosphooxybutanoate + L-glutamate [RHEA:16573]

Not placed at a step:
Other members. Genes: BP5553_06566 (A0A370TKA8)

Pathway: L-serine biosynthesis (amino-acid biosynthesis) in Venustampulla echinocandica.
